Plant polysaccharide degradation in Prevotella loescheii DSM 19665
Subsystem of AGORA2 Prevotella loescheii DSM 19665, a genome-scale metabolic model of Prevotella loescheii DSM 19665, version 2.01. It holds 6 reactions and 5 genes.
Reactions are grouped by the subsystem they have in other AGORA2 strains.

1. Inulin degradation by beta-2->1-fructanase (INULINASE)
   29 H2O + Chicory inulin → 29 D-Fructose + D-glucose  (cytoplasm)

2. a-galactosidase (stachyose) (STYSGH), EC 3.2.1.22
   H2O + Stachyose ⇌ D-Galactose + Raffinose  (cytoplasm)
   Genes: g.29664.CDS.1487 or g.29664.CDS.253

3. Raffinose galactohydrolase (RAFGH), EC 3.2.1.22
   H2O + Raffinose → D-Galactose + Sucrose  (cytoplasm)
   Genes: g.29664.CDS.1487 or g.29664.CDS.253

4. sucrose hydrolyzing enzyme (SUCR), EC 3.2.1.26
   H2O + Sucrose → D-Fructose + D-glucose  (cytoplasm)
   Genes: g.29664.CDS.1482 or g.29664.CDS.901

5. raffinose hydrolyzing enzyme (RAFH), EC 3.2.1.26
   H2O + Raffinose → D-Fructose + Melibiose  (cytoplasm)
   Genes: g.29664.CDS.1341

6. a-galactosidase (melibiose) (GALS3), EC 3.2.1.22
   H2O + Melibiose → D-Galactose + D-glucose  (cytoplasm)
   Genes: g.29664.CDS.253 or g.29664.CDS.1487